A KEGG organism pathway
Organism: Nitratireductor rhodophyticola (Prokaryotes > Bacteria > Alphaproteobacteria > Nitratireductor)
The steps and any description are KEGG's general ones. This genome's genes are matched to them by orthology.

Genes
  cysE (T8J41_14935): serine O-acetyltransferase [K00640; EC 2.3.1.30]

This pathway is Exopolysaccharide biosynthesis - Nitratireductor rhodophyticola.
KEGG pathway nrh00543
Class: Metabolism > Glycan biosynthesis and metabolism

Extracellular polysaccharides or exopolysaccharides (EPS) are diverse macromolecules synthesized by microorganisms and secreted into the surrounding environment. Major parts of biofilms for bacterial communities are formed by exopolysaccharides, such as colonic acid, alginate, Psl polysaccharide, poly-N-acetyl-glucosamine and vibrio polysaccharide. Other examples of EPSs include amylovoran and stewartan in plant-pathogenic bacteria, as well as industrially used xanthan.
